One subsystem of AGORA2 Streptococcus anginosus F0211, a genome-scale metabolic model of Streptococcus anginosus F0211, version 2.01: 5 reactions and 5 genes.

1. CMP-N-acetylneuraminate:alpha-N-acetylneuraminyl-2,3-beta-D-galactoside alpha-2,8-N-acetylneuraminyltransferase
   CMP-N-acetyl-beta-neuraminate(2-) + alpha-N-acetylneuraminosyl-(2->3)-beta-D-galactosyl-(1->4)-beta-D-glucosylceramide(1-) <=> CMP + GD3 + H+  (cytosol)
   Genes: HMPREF0813_RS09470

2. CMP-N-acetylneuraminate:alpha-N-acetylneuraminyl-2,3-beta-D-galactoside alpha-2,8-N-acetylneuraminyltransferase
   alpha-N-Acetylneuraminyl-2,3-beta-D-galactosyl-R + CMP-N-acetyl-beta-neuraminate(2-) <=> alpha-N-Acetylneuraminyl-2,8-alpha-N-acetylneuraminyl-2,3-beta-D- galactosyl-R + CMP + H+  (cytosol)
   Genes: HMPREF0813_RS09470

3. Acylneuraminyl hydrolase
   N-acetylneuraminate + GT1b <=> GQ1 + H2O  (cytosol)
   Genes: HMPREF0813_RS04785 or HMPREF0813_RS00065

4. Acylneuraminyl hydrolase
   N-acetylneuraminate + D-galactosyl-N-acylsphingosine + H+ <=> N-Acetylneuraminyl-Galactosylceramide + H2O  (cytosol)
   Genes: HMPREF0813_RS00065 or HMPREF0813_RS04785

5. D-Galactosyl-N-acetyl-D-galactosaminyl-(N-acetylneuraminyl)-D- galactosyl-D-glucosylceramide galactohydrolase
   ganglioside GM1 + H2O <=> N-Acetyl-D-galactosaminyl-1,4-beta-N-acetylneuraminyl-2,3-alpha-D- galactosyl-1,4-beta-D-glucosylceramide + D-Galactose  (cytosol)
   Genes: HMPREF0813_RS02010 or WP_037582571.1

Genes: HMPREF0813_RS09470, HMPREF0813_RS04785, HMPREF0813_RS00065, HMPREF0813_RS02010, WP_037582571.1

Subsystem: N-glycan degradation